Fatty acid biosynthesis in Aspergillus ibericus CBS 121593

Class: Lipid metabolism. Proteins placed by automatic annotation (unreviewed entries).

Member: very-long-chain (3R)-3-hydroxyacyl-CoA dehydratase (EC 4.2.1.134). Genes: BO80DRAFT_116881 (A0A395H0L4), BO80DRAFT_400203 (A0A395H7Y7)
  a very-long-chain (3R)-3-hydroxyacyl-CoA = a very-long-chain (2E)-enoyl-CoA + H2O [RHEA:45812]
Member: very-long-chain 3-oxoacyl-CoA reductase (EC 1.1.1.330). Genes: BO80DRAFT_359928 (A0A395GW23)
  a very-long-chain (3R)-3-hydroxyacyl-CoA + NADP(+) = a very-long-chain 3-oxoacyl-CoA + NADPH + H(+) [RHEA:48680]
